Amino Acid Metabolism in Mucilaginibacter mallensis MP1X4
Subsystem of EMBL GEMs Mucilaginibacter mallensis MP1X4, a genome-scale metabolic model of Mucilaginibacter mallensis MP1X4. It holds 4 reactions and 3 genes.
The model file names no subsystems; reactions are grouped by the subsystem or pathway that their identifiers have in BiGG, VMH, KEGG or MetaCyc, so a group may be only a fragment of its pathway.

1. L-alanine dehydrogenase (ALAD_L), EC 1.4.1.1
   L-Alanine + H2O + Nicotinamide adenine dinucleotide → H+ + Nicotinamide adenine dinucleotide - reduced + Ammonium + Pyruvate  (cytosol)
   Genes: WP_091378509.1

2. PUTA3, EC 1.2.1.88
   L-Glutamate 5-semialdehyde + H2O + Nicotinamide adenine dinucleotide → L-Glutamate + 2 H+ + Nicotinamide adenine dinucleotide - reduced  (cytosol)
   Genes: WP_091370471.1

3. Ornithine transacetylase (ORNTAC), EC 2.3.1.35
   N2-Acetyl-L-ornithine + L-Glutamate ⇌ N-Acetyl-L-glutamate + Ornithine  (cytosol)
   Genes: WP_091378760.1

4. Phosphoserine:homoserine phosphotransferase (STPT1)
   L-Homoserine + O-Phospho-L-serine → O-Phospho-L-homoserine + L-Serine  (cytosol)